EMBL GEMs Rickettsia felis URRWXCal2 URRWXCal2 California 2: Cell Envelope Biosynthesis
Organism: Rickettsia felis URRWXCal2 URRWXCal2 California 2
106 reactions and 22 genes.
The model file names no subsystems; reactions are grouped by the subsystem or pathway that their identifiers have in BiGG, VMH, KEGG or MetaCyc, so a group may be only a fragment of its pathway.

1. 3-oxoacyl-[acyl-carrier-protein] reductase (n-C4:0) (3OAR40), EC 1.1.1.100
   Acetoacetyl-ACP + H+ + NADPH <-> (3R)-3-Hydroxyacyl-[acyl-carrier protein] + NADP+  (cytosol)
   Genes: WP_011270506.1 or WP_011271524.1

2. 3-hydroxyacyl-[acyl-carrier-protein] dehydratase (n-C4:0) (3HAD40), EC 4.2.1.58
   (3R)-3-Hydroxyacyl-[acyl-carrier protein] -> But-2-enoyl-[acyl-carrier protein] + H2O  (cytosol)
   Genes: WP_011270364.1

3. Enoyl-[acyl-carrier-protein] reductase (NADH) (n-C4:0) (EAR40x), EC 2.3.1.-
   But-2-enoyl-[acyl-carrier protein] + H+ + NADH -> Butyryl-ACP (n-C4:0ACP) + NAD+  (cytosol)
   Genes: WP_011270907.1

4. 3-oxoacyl-[acyl-carrier-protein] synthase (n-C6:0) (3OAS60), EC 2.3.1.86
   Butyryl-ACP (n-C4:0ACP) + H+ + Malonyl-[acyl-carrier protein] -> 3-Oxohexanoyl-[acyl-carrier protein] + Acyl carrier protein + CO2  (cytosol)
   Genes: WP_011271525.1 or WP_011271536.1

5. 3-oxoacyl-[acyl-carrier-protein] reductase (n-C6:0) (3OAR60), EC 2.3.1.86
   3-Oxohexanoyl-[acyl-carrier protein] + H+ + NADPH <-> (R)-3-Hydroxyhexanoyl-[acyl-carrier protein] + NADP+  (cytosol)
   Genes: WP_011270506.1 or WP_011271524.1

6. 3-hydroxyacyl-[acyl-carrier-protein] dehydratase (n-C6:0) (3HAD60), EC 4.2.1.59
   (R)-3-Hydroxyhexanoyl-[acyl-carrier protein] -> H2O + Trans-Hex-2-enoyl-[acyl-carrier protein]  (cytosol)
   Genes: WP_011270364.1

7. Enoyl-[acyl-carrier-protein] reductase (NADH) (n-C6:0) (EAR60x), EC 2.3.1.-
   H+ + NADH + Trans-Hex-2-enoyl-[acyl-carrier protein] -> Hexanoyl-ACP (n-C6:0ACP) + NAD+  (cytosol)
   Genes: WP_011270907.1

8. 3-oxoacyl-[acyl-carrier-protein] synthase (n-C8:0) (3OAS80), EC 2.3.1.86
   H+ + Hexanoyl-ACP (n-C6:0ACP) + Malonyl-[acyl-carrier protein] -> 3-Oxooctanoyl-[acyl-carrier protein] + Acyl carrier protein + CO2  (cytosol)
   Genes: WP_011271525.1 or WP_011271536.1

9. 3-oxoacyl-[acyl-carrier-protein] reductase (n-C8:0) (3OAR80), EC 2.3.1.86
   3-Oxooctanoyl-[acyl-carrier protein] + H+ + NADPH <-> (R)-3-Hydroxyoctanoyl-[acyl-carrier protein] + NADP+  (cytosol)
   Genes: WP_011270506.1 or WP_011271524.1

10. 3-hydroxyacyl-[acyl-carrier-protein] dehydratase (n-C8:0) (3HAD80), EC 4.2.1.59
   (R)-3-Hydroxyoctanoyl-[acyl-carrier protein] -> H2O + Trans-Oct-2-enoyl-[acyl-carrier protein]  (cytosol)
   Genes: WP_011270364.1

11. Enoyl-[acyl-carrier-protein] reductase (NADH) (n-C8:0) (EAR80x), EC 2.3.1.-
   H+ + NADH + Trans-Oct-2-enoyl-[acyl-carrier protein] -> NAD+ + Octanoyl-ACP (n-C8:0ACP)  (cytosol)
   Genes: WP_011270907.1

12. 3-oxoacyl-[acyl-carrier-protein] synthase (n-C10:0) (3OAS100), EC 2.3.1.86
   H+ + Malonyl-[acyl-carrier protein] + Octanoyl-ACP (n-C8:0ACP) -> 3-Oxodecanoyl-[acyl-carrier protein] + Acyl carrier protein + CO2  (cytosol)
   Genes: WP_011271525.1 or WP_011271536.1

13. 3-oxoacyl-[acyl-carrier-protein] reductase (n-C10:0) (3OAR100), EC 2.3.1.86
   3-Oxodecanoyl-[acyl-carrier protein] + H+ + NADPH <-> (R)-3-Hydroxydecanoyl-[acyl-carrier protein] + NADP+  (cytosol)
   Genes: WP_011270506.1 or WP_011271524.1

14. 3-hydroxyacyl-[acyl-carrier-protein] dehydratase (n-C10:0) (3HAD100), EC 4.2.1.59
   (R)-3-Hydroxydecanoyl-[acyl-carrier protein] -> H2O + Trans-Dec-2-enoyl-[acyl-carrier protein]  (cytosol)
   Genes: WP_011270364.1

15. Enoyl-[acyl-carrier-protein] reductase (NADH) (n-C10:0) (EAR100x), EC 2.3.1.-
   H+ + NADH + Trans-Dec-2-enoyl-[acyl-carrier protein] -> Decanoyl-ACP (n-C10:0ACP) + NAD+  (cytosol)
   Genes: WP_011270907.1

16. 3-oxoacyl-[acyl-carrier-protein] synthase (n-C12:0) (3OAS120), EC 2.3.1.86
   Decanoyl-ACP (n-C10:0ACP) + H+ + Malonyl-[acyl-carrier protein] -> 3-Oxododecanoyl-[acyl-carrier protein] + Acyl carrier protein + CO2  (cytosol)
   Genes: WP_011271525.1 or WP_011271536.1

17. 3-oxoacyl-[acyl-carrier-protein] reductase (n-C12:0) (3OAR120), EC 2.3.1.86
   3-Oxododecanoyl-[acyl-carrier protein] + H+ + NADPH <-> (R)-3-Hydroxydodecanoyl-[acyl-carrier protein] + NADP+  (cytosol)
   Genes: WP_011270506.1 or WP_011271524.1

18. 3-hydroxyacyl-[acyl-carrier-protein] dehydratase (n-C12:0) (3HAD120), EC 4.2.1.59
   (R)-3-Hydroxydodecanoyl-[acyl-carrier protein] -> H2O + Trans-Dodec-2-enoyl-[acyl-carrier protein]  (cytosol)
   Genes: WP_011270364.1

19. Enoyl-[acyl-carrier-protein] reductase (NADH) (n-C12:0) (EAR120x), EC 2.3.1.-
   H+ + NADH + Trans-Dodec-2-enoyl-[acyl-carrier protein] -> Dodecanoyl-ACP (n-C12:0ACP) + NAD+  (cytosol)
   Genes: WP_011270907.1

20. 3-oxoacyl-[acyl-carrier-protein] synthase (n-C14:0) (3OAS140), EC 2.3.1.86
   Dodecanoyl-ACP (n-C12:0ACP) + H+ + Malonyl-[acyl-carrier protein] -> 3-Oxotetradecanoyl-[acyl-carrier protein] + Acyl carrier protein + CO2  (cytosol)
   Genes: WP_011271525.1 or WP_011271536.1

21. 3-oxoacyl-[acyl-carrier-protein] reductase (n-C14:0) (3OAR140), EC 2.3.1.86
   3-Oxotetradecanoyl-[acyl-carrier protein] + H+ + NADPH <-> (R)-3-Hydroxytetradecanoyl-[acyl-carrier protein] + NADP+  (cytosol)
   Genes: WP_011270506.1 or WP_011271524.1

22. 3-hydroxyacyl-[acyl-carrier-protein] dehydratase (n-C14:0) (3HAD140), EC 4.2.1.59
   (R)-3-Hydroxytetradecanoyl-[acyl-carrier protein] -> H2O + Trans-Tetradec-2-enoyl-[acyl-carrier protein]  (cytosol)
   Genes: WP_011270364.1

23. Enoyl-[acyl-carrier-protein] reductase (NADH) (n-C14:0) (EAR140x), EC 2.3.1.-
   H+ + NADH + Trans-Tetradec-2-enoyl-[acyl-carrier protein] -> Myristoyl-ACP (n-C14:0ACP) + NAD+  (cytosol)
   Genes: WP_011270907.1

24. 3-oxoacyl-[acyl-carrier-protein] synthase (n-C16:0) (3OAS160), EC 2.3.1.86
   H+ + Malonyl-[acyl-carrier protein] + Myristoyl-ACP (n-C14:0ACP) -> 3-Oxohexadecanoyl-[acyl-carrier protein] + Acyl carrier protein + CO2  (cytosol)
   Genes: WP_011271525.1 or WP_011271536.1

25. 3-oxoacyl-[acyl-carrier-protein] reductase (n-C16:0) (3OAR160), EC 2.3.1.86
   3-Oxohexadecanoyl-[acyl-carrier protein] + H+ + NADPH <-> R-3-hydroxypalmitoyl-[acyl-carrier protein] + NADP+  (cytosol)
   Genes: WP_011270506.1 or WP_011271524.1

26. 3-hydroxyacyl-[acyl-carrier-protein] dehydratase (n-C16:0) (3HAD160), EC 4.2.1.59
   R-3-hydroxypalmitoyl-[acyl-carrier protein] -> H2O + Trans-Hexadec-2-enoyl-[acyl-carrier protein]  (cytosol)
   Genes: WP_011270364.1

27. Enoyl-[acyl-carrier-protein] reductase (NADH) (n-C16:0) (EAR160x), EC 1.3.1.9
   H+ + NADH + Trans-Hexadec-2-enoyl-[acyl-carrier protein] -> NAD+ + Palmitoyl-ACP (n-C16:0ACP)  (cytosol)
   Genes: WP_011270907.1

28. 3-oxoacyl-[acyl-carrier-protein] synthase (n-C18:0) (3OAS180), EC 2.3.1.41
   H+ + Malonyl-[acyl-carrier protein] + Palmitoyl-ACP (n-C16:0ACP) -> 3-Oxooctadecanoyl-[acyl-carrier protein] + Acyl carrier protein + CO2  (cytosol)
   Genes: WP_011271525.1 or WP_011271536.1

29. 3-oxoacyl-[acyl-carrier-protein] reductase (n-C18:0) (3OAR180), EC 1.1.1.100
   3-Oxooctadecanoyl-[acyl-carrier protein] + H+ + NADPH <-> (R)-3-Hydroxyoctadecanoyl-[acyl-carrier protein] + NADP+  (cytosol)
   Genes: WP_011270506.1 or WP_011271524.1

30. 3-hydroxyacyl-[acyl-carrier-protein] dehydratase (n-C18:0) (3HAD180), EC 4.2.1.61
   (R)-3-Hydroxyoctadecanoyl-[acyl-carrier protein] -> H2O + Trans-octadec-2-enoyl-[acyl-carrier protein]  (cytosol)
   Genes: WP_011270364.1

31. Enoyl-[acyl-carrier-protein] reductase (NADH) (n-C18:0) (EAR180x), EC 1.3.1.9
   H+ + NADH + Trans-octadec-2-enoyl-[acyl-carrier protein] -> NAD+ + Octadecanoyl-ACP (n-C18:0ACP)  (cytosol)
   Genes: WP_011270907.1

32. Enoyl-[acyl-carrier-protein] reductase (NADPH) (n-C18:0) (EAR180y), EC 1.3.1.10
   H+ + NADPH + Trans-octadec-2-enoyl-[acyl-carrier protein] -> NADP+ + Octadecanoyl-ACP (n-C18:0ACP)  (cytosol)
   Genes: WP_011270907.1

33. Acyl-[acyl-carrier-protein] synthetase (n-C14:0) (AACPS1), EC 6.2.1.20
   Acyl carrier protein + ATP + Tetradecanoate (n-C14:0) -> AMP + Myristoyl-ACP (n-C14:0ACP) + Diphosphate  (cytosol)
   Genes: WP_011270752.1 or (WP_004997429.1 and WP_011270752.1)

34. Acyl-[acyl-carrier-protein] synthetase  (n-C14:1) (AACPS2), EC 6.2.1.20
   Acyl carrier protein + ATP + Tetradecenoate (n-C14:1) -> AMP + Diphosphate + Cis-tetradec-7-enoyl-[acyl-carrier protein] (n-C14:1)  (cytosol)
   Genes: WP_011270752.1 or (WP_004997429.1 and WP_011270752.1)

35. 3-oxoacyl-[acyl-carrier-protein] synthase (n-C16:1) (3OAS161), EC 2.3.1.41
   H+ + Malonyl-[acyl-carrier protein] + Cis-tetradec-7-enoyl-[acyl-carrier protein] (n-C14:1) -> 3-oxo-cis-palm-9-eoyl-[acyl-carrier protein] + Acyl carrier protein + CO2  (cytosol)
   Genes: WP_011271525.1 or WP_011271536.1

36. 3-oxoacyl-[acyl-carrier-protein] reductase (n-C16:1) (3OAR161), EC 1.1.1.100
   3-oxo-cis-palm-9-eoyl-[acyl-carrier protein] + H+ + NADPH -> (R)-3-hydroxy-cis-palm-9-eoyl-[acyl-carrier protein] + NADP+  (cytosol)
   Genes: WP_011270506.1 or WP_011271524.1

37. 3-hydroxyacyl-[acyl-carrier-protein] dehydratase (n-C16:1) (3HAD161), EC 4.2.1.61
   (R)-3-hydroxy-cis-palm-9-eoyl-[acyl-carrier protein] -> H2O + Trans-3-cis-9-palmitoleoyl-[acyl-carrier protein]  (cytosol)
   Genes: WP_011270364.1

38. Enoyl-[acyl-carrier-protein] reductase (NADH) (n-C16:1) (EAR161x), EC 1.3.1.9
   H+ + NADH + Trans-3-cis-9-palmitoleoyl-[acyl-carrier protein] -> Cis-hexadec-9-enoyl-[acyl-carrier protein] (n-C16:1) + NAD+  (cytosol)
   Genes: WP_011270907.1

39. 3-oxoacyl-[acyl-carrier-protein] synthase (n-C18:1) (3OAS181), EC 2.3.1.179
   H+ + Cis-hexadec-9-enoyl-[acyl-carrier protein] (n-C16:1) + Malonyl-[acyl-carrier protein] -> 3-oxo-cis-vacc-11-enoyl-[acyl-carrier protein] + Acyl carrier protein + CO2  (cytosol)
   Genes: WP_011271525.1 or WP_011271536.1

40. 3-oxoacyl-[acyl-carrier-protein] reductase (n-C18:1) (3OAR181), EC 1.1.1.100
   3-oxo-cis-vacc-11-enoyl-[acyl-carrier protein] + H+ + NADPH -> (R)-3-hydroxy-cis-vacc-11-enoyl-[acyl-carrier protein] + NADP+  (cytosol)
   Genes: WP_011270506.1 or WP_011271524.1

41. 3-hydroxyacyl-[acyl-carrier-protein] dehydratase (n-C18:1) (3HAD181), EC 4.2.1.61
   (R)-3-hydroxy-cis-vacc-11-enoyl-[acyl-carrier protein] -> H2O + Trans-3-cis-11-vacceoyl-[acyl-carrier protein]  (cytosol)
   Genes: WP_011270364.1

42. Enoyl-[acyl-carrier-protein] reductase (NADH) (n-C18:1) (EAR181x), EC 1.3.1.9
   H+ + NADH + Trans-3-cis-11-vacceoyl-[acyl-carrier protein] -> NAD+ + Cis-octadec-11-enoyl-[acyl-carrier protein] (n-C18:1)  (cytosol)
   Genes: WP_011270907.1

43. Enoyl-[acyl-carrier-protein] reductase (NADPH) (n-C18:1) (EAR181y), EC 1.3.1.10
   H+ + NADPH + Trans-3-cis-11-vacceoyl-[acyl-carrier protein] -> NADP+ + Cis-octadec-11-enoyl-[acyl-carrier protein] (n-C18:1)  (cytosol)
   Genes: WP_011270907.1

44. Acyl-[acyl-carrier-protein] synthetase  (n-C16:0) (AACPS3), EC 6.2.1.20
   Acyl carrier protein + ATP + Hexadecanoate (n-C16:0) -> AMP + Palmitoyl-ACP (n-C16:0ACP) + Diphosphate  (cytosol)
   Genes: WP_011270752.1 or (WP_004997429.1 and WP_011270752.1)

45. Acyl-[acyl-carrier-protein] synthetase  (n-C16:1) (AACPS4)
   Acyl carrier protein + ATP + Hexadecenoate (n-C16:1) -> AMP + Cis-hexadec-9-enoyl-[acyl-carrier protein] (n-C16:1) + Diphosphate  (cytosol)
   Genes: WP_011270752.1 or (WP_004997429.1 and WP_011270752.1)

46. Acyl-[acyl-carrier-protein] synthetase  (n-C18:1) (AACPS5)
   Acyl carrier protein + ATP + Octadecenoate (n-C18:1) -> AMP + Cis-octadec-11-enoyl-[acyl-carrier protein] (n-C18:1) + Diphosphate  (cytosol)
   Genes: WP_011270752.1 or (WP_004997429.1 and WP_011270752.1)

47. Acyl-[acyl-carrier-protein] synthetase  (n-C18:0) (AACPS6), EC 6.2.1.20
   Acyl carrier protein + ATP + Octadecanoate (n-C18:0) -> AMP + Octadecanoyl-ACP (n-C18:0ACP) + Diphosphate  (cytosol)
   Genes: WP_004997429.1 and WP_011270752.1

48. Acyl-[acyl-carrier-protein] synthetase  (n-C12:0) (AACPS7), EC 6.2.1.
   Acyl carrier protein + ATP + Dodecanoate (n-C12:0) -> AMP + Dodecanoyl-ACP (n-C12:0ACP) + Diphosphate  (cytosol)
   Genes: WP_004997429.1 and WP_011270752.1

49. Acyl-[acyl-carrier-protein] synthetase  (n-C10:0) (AACPS8), EC 6.2.1.20
   Acyl carrier protein + ATP + Decanoate (n-C10:0) -> AMP + Decanoyl-ACP (n-C10:0ACP) + Diphosphate  (cytosol)
   Genes: WP_004997429.1 and WP_011270752.1

50. Fatty-acyl-ACP hydrolase (FA100ACPHi), EC 3.1.2.21
   Decanoyl-ACP (n-C10:0ACP) + H2O -> Acyl carrier protein + Decanoate (n-C10:0) + H+  (cytosol)

51. Acyl-[acyl-carrier-protein] synthetase  (n-C8:0) (AACPS9), EC 6.2.1.
   Acyl carrier protein + ATP + Octanoate (n-C8:0) -> AMP + Octanoyl-ACP (n-C8:0ACP) + Diphosphate  (cytosol)
   Genes: WP_004997429.1 and WP_011270752.1

52. Fatty-acyl-ACP hydrolase (FA80ACPHi), EC 3.1.2.21
   H2O + Octanoyl-ACP (n-C8:0ACP) -> Acyl carrier protein + H+ + Octanoate (n-C8:0)  (cytosol)

53. Enoyl-[acyl-carrier-protein] reductase (NADPH) (n-C16:1) (EAR161y), EC 1.3.1.10
   H+ + NADPH + Trans-3-cis-9-palmitoleoyl-[acyl-carrier protein] -> Cis-hexadec-9-enoyl-[acyl-carrier protein] (n-C16:1) + NADP+  (cytosol)
   Genes: WP_011270907.1

54. Enoyl-[acyl-carrier-protein] reductase (NADPH) (n-C16:0) (EAR160y), EC 1.3.1.10
   H+ + NADPH + Trans-Hexadec-2-enoyl-[acyl-carrier protein] -> NADP+ + Palmitoyl-ACP (n-C16:0ACP)  (cytosol)
   Genes: WP_011270907.1

55. Enoyl-[acyl-carrier-protein] reductase (NADPH) (n-C14:0) (EAR140y), EC 2.3.1.86
   H+ + NADPH + Trans-Tetradec-2-enoyl-[acyl-carrier protein] -> Myristoyl-ACP (n-C14:0ACP) + NADP+  (cytosol)
   Genes: WP_011270907.1

56. Enoyl-[acyl-carrier-protein] reductase (NADPH) (n-C12:0) (EAR120y), EC 2.3.1.86
   H+ + NADPH + Trans-Dodec-2-enoyl-[acyl-carrier protein] -> Dodecanoyl-ACP (n-C12:0ACP) + NADP+  (cytosol)
   Genes: WP_011270907.1

57. Enoyl-[acyl-carrier-protein] reductase (NADPH) (n-C10:0) (EAR100y), EC 2.3.1.86
   H+ + NADPH + Trans-Dec-2-enoyl-[acyl-carrier protein] -> Decanoyl-ACP (n-C10:0ACP) + NADP+  (cytosol)
   Genes: WP_011270907.1

58. Trans-2-decenoyl-ACP isomerase (T2DECAI)
   Trans-Dec-2-enoyl-[acyl-carrier protein] <-> Cis-dec-3-enoyl-[acyl-carrier protein] (n-C10:1)  (cytosol)
   Genes: WP_011270364.1

59. 3-oxoacyl-[acyl-carrier-protein] synthase (n-C12:1) (3OAS121), EC 2.3.1.41
   Cis-dec-3-enoyl-[acyl-carrier protein] (n-C10:1) + H+ + Malonyl-[acyl-carrier protein] -> 3-oxo-cis-dodec-5-enoyl-[acyl-carrier protein] + Acyl carrier protein + CO2  (cytosol)
   Genes: WP_011271525.1 or WP_011271536.1

60. 3-oxoacyl-[acyl-carrier-protein] reductase (n-C12:1) (3OAR121), EC 1.1.1.100
   3-oxo-cis-dodec-5-enoyl-[acyl-carrier protein] + H+ + NADPH -> (R)-3-hydroxy-cis-dodec-5-enoyl-[acyl-carrier protein] + NADP+  (cytosol)
   Genes: WP_011270506.1 or WP_011271524.1

61. 3-hydroxyacyl-[acyl-carrier-protein] dehydratase (n-C12:1) (3HAD121), EC 4.2.1.61
   (R)-3-hydroxy-cis-dodec-5-enoyl-[acyl-carrier protein] -> H2O + Trans-3-cis-5-dodecenoyl-[acyl-carrier protein]  (cytosol)
   Genes: WP_011270364.1

62. Enoyl-[acyl-carrier-protein] reductase (NADH) (n-C12:1) (EAR121x), EC 1.3.1.9
   H+ + NADH + Trans-3-cis-5-dodecenoyl-[acyl-carrier protein] -> Cis-dodec-5-enoyl-[acyl-carrier protein] (n-C12:1) + NAD+  (cytosol)
   Genes: WP_011270907.1

63. 3-oxoacyl-[acyl-carrier-protein] synthase (n-C14:1) (3OAS141), EC 2.3.1.41
   Cis-dodec-5-enoyl-[acyl-carrier protein] (n-C12:1) + H+ + Malonyl-[acyl-carrier protein] -> 3-oxo-cis-myristol-7-eoyl-[acyl-carrier protein] + Acyl carrier protein + CO2  (cytosol)
   Genes: WP_011271525.1 or WP_011271536.1

64. 3-oxoacyl-[acyl-carrier-protein] reductase (n-C14:1) (3OAR141), EC 1.1.1.100
   3-oxo-cis-myristol-7-eoyl-[acyl-carrier protein] + H+ + NADPH -> (R)-3-hydroxy-cis-myristol-7-eoyl-[acyl-carrier protein] + NADP+  (cytosol)
   Genes: WP_011270506.1 or WP_011271524.1

65. 3-hydroxyacyl-[acyl-carrier-protein] dehydratase (n-C14:1) (3HAD141), EC 4.2.1.61
   (R)-3-hydroxy-cis-myristol-7-eoyl-[acyl-carrier protein] -> H2O + Trans-3-cis-7-myristoleoyl-[acyl-carrier protein]  (cytosol)
   Genes: WP_011270364.1

66. Enoyl-[acyl-carrier-protein] reductase (NADH) (n-C14:1) (EAR141x), EC 1.3.1.9
   H+ + NADH + Trans-3-cis-7-myristoleoyl-[acyl-carrier protein] -> NAD+ + Cis-tetradec-7-enoyl-[acyl-carrier protein] (n-C14:1)  (cytosol)
   Genes: WP_011270907.1

67. Enoyl-[acyl-carrier-protein] reductase (NADPH) (n-C14:1) (EAR141y), EC 1.3.1.10
   H+ + NADPH + Trans-3-cis-7-myristoleoyl-[acyl-carrier protein] -> NADP+ + Cis-tetradec-7-enoyl-[acyl-carrier protein] (n-C14:1)  (cytosol)
   Genes: WP_011270907.1

68. Enoyl-[acyl-carrier-protein] reductase (NADPH) (n-C12:1) (EAR121y), EC 1.3.1.10
   H+ + NADPH + Trans-3-cis-5-dodecenoyl-[acyl-carrier protein] -> Cis-dodec-5-enoyl-[acyl-carrier protein] (n-C12:1) + NADP+  (cytosol)
   Genes: WP_011270907.1

69. Enoyl-[acyl-carrier-protein] reductase (NADPH) (n-C8:0) (EAR80y), EC 2.3.1.86
   H+ + NADPH + Trans-Oct-2-enoyl-[acyl-carrier protein] -> NADP+ + Octanoyl-ACP (n-C8:0ACP)  (cytosol)
   Genes: WP_011270907.1

70. Enoyl-[acyl-carrier-protein] reductase (NADPH) (n-C6:0) (EAR60y), EC 2.3.1.86
   H+ + NADPH + Trans-Hex-2-enoyl-[acyl-carrier protein] -> Hexanoyl-ACP (n-C6:0ACP) + NADP+  (cytosol)
   Genes: WP_011270907.1

71. Enoyl-[acyl-carrier-protein] reductase (NADPH) (n-C4:0) (EAR40y), EC 2.3.1.86
   But-2-enoyl-[acyl-carrier protein] + H+ + NADPH -> Butyryl-ACP (n-C4:0ACP) + NADP+  (cytosol)
   Genes: WP_011270907.1

72. D-alanine-D-alanine ligase (reversible) (ALAALAr), EC 6.3.2.4
   2 D-Alanine + ATP <-> ADP + D-Alanyl-D-alanine + H+ + Phosphate  (cytosol)
   Genes: WP_011271351.1

73. UDP-N-acetylmuramoyl-L-alanyl-D-glutamyl-meso-2,6-diaminopimeloyl-D-alanyl-D-alanine synthetase (UGMDDS), EC 6.3.2.10
   D-Alanyl-D-alanine + ATP + UDP-N-acetylmuramoyl-L-alanyl-D-gamma-glutamyl-meso-2,6-diaminopimelate -> ADP + H+ + Phosphate + UDP-N-acetylmuramoyl-L-alanyl-D-glutamyl-meso-2,6-diaminopimeloyl-D-alanyl-D-alanine  (cytosol)
   Genes: WP_011270708.1

74. Phospho-N-acetylmuramoyl-pentapeptide-transferase (meso-2,6-diaminopimelate) (PAPPT3), EC 2.7.8.13
   Undecaprenyl phosphate + UDP-N-acetylmuramoyl-L-alanyl-D-glutamyl-meso-2,6-diaminopimeloyl-D-alanyl-D-alanine -> Undecaprenyl-diphospho-N-acetylmuramoyl-L-alanyl-D-glutamyl-meso-2,6-diaminopimeloyl-D-alanyl-D-alanine + UMP  (cytosol)
   Genes: WP_011270709.1

75. UDP-N-acetylglucosamine-N-acetylmuramyl-(pentapeptide)pyrophosphoryl-undecaprenol N-acetylglucosamine transferase (UAGPT3), EC 2.4.1.227
   UDP-N-acetyl-D-glucosamine + Undecaprenyl-diphospho-N-acetylmuramoyl-L-alanyl-D-glutamyl-meso-2,6-diaminopimeloyl-D-alanyl-D-alanine -> H+ + Undecaprenyl-diphospho-N-acetylmuramoyl-(N-acetylglucosamine)-L-ala-D-glu-meso-2,6-diaminopimeloyl-D-ala-D-ala + UDP  (cytosol)
   Genes: WP_011270966.1

76. Fatty-acid-CoA thioesterase (tetradecanoate) (FACOAE140), EC 3.1.2.2
   H2O + Tetradecanoyl-CoA (n-C14:0CoA) -> CoA + H+ + Tetradecanoate (n-C14:0)  (cytosol)

77. Fatty-acid-CoA ligase (decanoate transport via vectoral Co-A coupling) (FACOAL100t2pp)
   ATP [cytosol] + CoA [cytosol] + Decanoate (n-C10:0) [periplasm] + H+ [periplasm] -> AMP [cytosol] + Decanoyl-CoA (n-C10:0CoA) [cytosol] + H+ [cytosol] + Diphosphate [cytosol]

78. Fatty-acid-CoA ligase (dodecanoate transport via vectoral Co-A coupling) (FACOAL120t2pp)
   ATP [cytosol] + CoA [cytosol] + Dodecanoate (n-C12:0) [periplasm] + H+ [periplasm] -> AMP [cytosol] + Dodecanoyl-CoA (n-C12:0CoA) [cytosol] + H+ [cytosol] + Diphosphate [cytosol]

79. Fatty-acid-CoA ligase (tetradecenoate transport via vectoral Co-A coupling) (FACOAL141t2pp)
   ATP [cytosol] + CoA [cytosol] + H+ [periplasm] + Tetradecenoate (n-C14:1) [periplasm] -> AMP [cytosol] + H+ [cytosol] + Diphosphate [cytosol] + Tetradecenoyl-CoA (n-C14:1CoA) [cytosol]

80. Fatty-acid-CoA thioesterase (tetradecenoate) (FACOAE141)
   H2O + Tetradecenoyl-CoA (n-C14:1CoA) -> CoA + H+ + Tetradecenoate (n-C14:1)  (cytosol)

81. Fatty-acid-CoA ligase (hexadecanoate transport via vectoral Co-A coupling) (FACOAL160t2pp)
   ATP [cytosol] + CoA [cytosol] + H+ [periplasm] + Hexadecanoate (n-C16:0) [periplasm] -> AMP [cytosol] + H+ [cytosol] + Palmitoyl-CoA (n-C16:0CoA) [cytosol] + Diphosphate [cytosol]

82. Fatty-acid-CoA thioesterase (hexadecanoate) (FACOAE160), EC 3.1.2.22
   H2O + Palmitoyl-CoA (n-C16:0CoA) -> CoA + H+ + Hexadecanoate (n-C16:0)  (cytosol)

83. Fatty-acid-CoA ligase (hexadecenoate transport via vectoral Co-A coupling) (FACOAL161t2pp)
   ATP [cytosol] + CoA [cytosol] + H+ [periplasm] + Hexadecenoate (n-C16:1) [periplasm] -> AMP [cytosol] + H+ [cytosol] + Hexadecenoyl-CoA (n-C16:1CoA) [cytosol] + Diphosphate [cytosol]

84. Fatty-acid-CoA thioesterase (hexadecenoate) (FACOAE161)
   H2O + Hexadecenoyl-CoA (n-C16:1CoA) -> CoA + H+ + Hexadecenoate (n-C16:1)  (cytosol)

85. Fatty-acid-CoA ligase (hexanoate transport via vectoral Co-A coupling) (FACOAL60t2pp)
   ATP [cytosol] + CoA [cytosol] + H+ [periplasm] + Hexanoate (n-C6:0) [periplasm] -> AMP [cytosol] + H+ [cytosol] + Hexanoyl-CoA (n-C6:0CoA) [cytosol] + Diphosphate [cytosol]

86. Fatty-acid-CoA ligase (octanoate transport via vectoral Co-A coupling) (FACOAL80t2pp)
   ATP [cytosol] + CoA [cytosol] + H+ [periplasm] + Octanoate (n-C8:0) [periplasm] -> AMP [cytosol] + H+ [cytosol] + Octanoyl-CoA (n-C8:0CoA) [cytosol] + Diphosphate [cytosol]

87. Glucosamine-1-phosphate N-acetyltransferase (G1PACT), EC 2.3.1.157
   Acetyl-CoA + D-Glucosamine 1-phosphate -> N-Acetyl-D-glucosamine 1-phosphate + CoA + H+  (cytosol)
   Genes: WP_011271127.1

88. UDP-N-acetylglucosamine diphosphorylase (UAGDP), EC 2.7.7.23
   N-Acetyl-D-glucosamine 1-phosphate + H+ + UTP -> Diphosphate + UDP-N-acetyl-D-glucosamine  (cytosol)
   Genes: WP_011271127.1

89. UDP-N-acetylglucosamine 1-carboxyvinyltransferase (UAGCVT), EC 2.5.1.7
   Phosphoenolpyruvate + UDP-N-acetyl-D-glucosamine -> Phosphate + UDP-N-acetyl-3-O-(1-carboxyvinyl)-D-glucosamine  (cytosol)
   Genes: WP_011271268.1

90. UDP-N-acetylenolpyruvoylglucosamine reductase (UAPGR), EC 1.3.1.98
   H+ + NADPH + UDP-N-acetyl-3-O-(1-carboxyvinyl)-D-glucosamine -> NADP+ + UDP-N-acetylmuramate  (cytosol)
   Genes: WP_011271352.1

91. UDP-N-acetylmuramoyl-L-alanine synthetase (UAMAS), EC 6.3.2.8
   L-Alanine + ATP + UDP-N-acetylmuramate -> ADP + H+ + Phosphate + UDP-N-acetylmuramoyl-L-alanine  (cytosol)
   Genes: WP_011271353.1

92. UDP-N-acetylmuramoyl-L-alanyl-D-glutamate synthetase (UAMAGS), EC 6.3.2.9
   ATP + D-Glutamate + UDP-N-acetylmuramoyl-L-alanine -> ADP + H+ + Phosphate + UDP-N-acetylmuramoyl-L-alanyl-D-glutamate  (cytosol)
   Genes: WP_011270964.1

93. UDP-N-acetylmuramoyl-L-alanyl-D-glutamyl-meso-2,6-diaminopimelate synthetase (UAAGDS), EC 6.3.2.13
   Meso-2,6-Diaminoheptanedioate + ATP + UDP-N-acetylmuramoyl-L-alanyl-D-glutamate -> ADP + H+ + Phosphate + UDP-N-acetylmuramoyl-L-alanyl-D-gamma-glutamyl-meso-2,6-diaminopimelate  (cytosol)
   Genes: WP_011270707.1

94. Mannose-1-phosphate guanylyltransferase (GDP) (MAN1PT2), EC 2.7.7.22
   GDP + H+ + D-Mannose 1-phosphate -> GDP-D-mannose + Phosphate  (cytosol)
   Genes: WP_011270593.1

95. GDP-mannose mannosyl hydrolase (GDPMNH)
   GDP-D-mannose + H2O -> GDP + H+ + D-Mannose  (cytosol)

96. Murein D,D-carboxypeptidase (murein5px4p) (periplasm) (MDDCP1ex), EC 3.4.16.4
   H2O + Two disacharide linked murein units, pentapeptide crosslinked tetrapeptide (A2pm->D-ala) (middle of chain) -> D-Alanine + Two disacharide linked murein units, tetrapeptide corsslinked tetrapeptide (A2pm->D-ala) (middle of chain)  (extracellular space)
   Genes: WP_011270939.1

97. Murein D,D-carboxypeptidase (murein5px4px4p) (periplasm) (MDDCP2ex), EC 3.4.16.4
   H2O + Three disacharide linked murein units (pentapeptide crosslinked tetrapeptide (A2pm->D-ala) tetrapeptide corsslinked tetrapeptide (A2pm->D-ala)) (middle of chain) -> D-Alanine + Three disacharide linked murein units (tetrapeptide crosslinked tetrapeptide (A2pm->D-ala) & tetrapeptide corsslinked tetrapeptide (A2pm->D-ala)) (middle of chain)  (extracellular space)
   Genes: WP_011270939.1

98. Murein D,D-carboxypeptidase (murein5p5p) (periplasm) (MDDCP3ex), EC 3.4.16.4
   H2O + Two linked disacharide pentapeptide murein units (uncrosslinked, middle of chain) -> D-Alanine + Two linked disacharide pentapeptide and tetrapeptide murein units (uncrosslinked, middle of chain)  (extracellular space)
   Genes: WP_011270939.1

99. Murein D,D-carboxypeptidase (murein5p4p) (periplasm) (MDDCP4ex), EC 3.4.16.4
   H2O + Two linked disacharide pentapeptide and tetrapeptide murein units (uncrosslinked, middle of chain) -> D-Alanine + Two linked disacharide tetrapeptide murein units (uncrosslinked, middle of chain)  (extracellular space)
   Genes: WP_011270939.1

100. Murein D,D-carboxypeptidase (murein5p3p) (periplasm) (MDDCP5ex), EC 3.4.16.4
   H2O + Two linked disacharide pentapeptide and tripeptide murein units (uncrosslinked, middle of chain) -> D-Alanine + Two linked disacharide tetrapeptide and tripeptide murein units (uncrosslinked, middle of chain)  (extracellular space)
   Genes: WP_011270939.1

101. Phosphoglucosamine mutase (PGAMT), EC 5.4.2.10
   D-Glucosamine 1-phosphate <-> D-Glucosamine 6-phosphate  (cytosol)

102. Phospholipase A (phosphatidylglycerol) (PLIPA1)
   H2O + 0.02 Phosphatidylglycerol (Ecoli) -> H+ + 0.36 Hexadecanoate (n-C16:0) + 0.07 Hexadecenoate (n-C16:1) + 0.5 Octadecenoate (n-C18:1) + 0.02 Tetradecanoate (n-C14:0) + 0.05 Tetradecenoate (n-C14:1) + 0.02 Acyl-glycerophosphoglycerol (E.coli)  (cytosol)

103. Lysophospholipase L (acyl-glycerophosphoglycerol) (LPLIPA1)
   H2O + 0.02 Acyl-glycerophosphoglycerol (E.coli) -> Glycerophosphoglycerol + H+ + 0.36 Hexadecanoate (n-C16:0) + 0.07 Hexadecenoate (n-C16:1) + 0.5 Octadecenoate (n-C18:1) + 0.02 Tetradecanoate (n-C14:0) + 0.05 Tetradecenoate (n-C14:1)  (cytosol)

104. DTDP-4-dehydrorhamnose reductase (TDPDRR), EC 1.1.1.133
   DTDP-4-dehydro-6-deoxy-L-mannose + H+ + NADPH -> DTDP-L-rhamnose + NADP+  (cytosol)
   Genes: WP_011270870.1

105. Undecaprenyl-diphosphatase (UDCPDP)
   H2O + Undecaprenyl diphosphate -> H+ + Phosphate + Undecaprenyl phosphate  (cytosol)

106. UDPglucose 6-dehydrogenase (UDPGD), EC 1.1.1.22
   H2O + 2 NAD+ + UDPglucose -> 3 H+ + 2 NADH + UDP-D-glucuronate  (cytosol)
   Genes: WP_011271545.1